Vibrio campbellii LB10

Carbohydrate-active enzymes of this genome, by CAZy family (locus or protein name [GenBank protein]).
Taxonomy ID: 680
Lineage: cellular organisms; Bacteria; Pseudomonadati; Pseudomonadota; Gammaproteobacteria; Vibrionales; Vibrionaceae; Vibrio; Vibrio harveyi group
Glycoside Hydrolases (GH) in 66 proteins; GlycosylTransferases (GT) in 37 proteins; Carbohydrate Esterases (CE) in 3 proteins; Auxiliary Activitys (AA) in 2 proteins; Carbohydrate-Binding Modules (CBM) in 29 proteins

GH1
  ACI3L5_23270 [XKK07234.1]
  ACI3L5_22555 [XKK07102.1]
GH2
  ACI3L5_13605 (EbgA) [XKK04729.1]
  ACI3L5_20440 [XKK08459.1]
  ACI3L5_11595 [XKK04344.1]
GH3
  ACI3L5_09910 [XKK04028.1]
  ACI3L5_22620 [XKK07115.1]
  ACI3L5_21885 [XKK06971.1]
  ACI3L5_03510 (NagZ) [XKK05814.1]
GH4
  ACI3L5_14915 [XKK04957.1]
  ACI3L5_12835 [XKK04581.1]
  ACI3L5_21755 [XKK06947.1]
GH8
  ACI3L5_05010 (BcsZ) [XKK06078.1]
GH9
  ACI3L5_14055 [XKK04816.1]
GH13
  ACI3L5_21265 [XKK06856.1]
  ACI3L5_21715 [XKK06939.1]
  ACI3L5_18020 (AmyS) [XKK07997.1]
  ACI3L5_24850 [XKK07540.1]
  ACI3L5_04325 (TreC) [XKK05966.1]
  ACI3L5_21155 [XKK06835.1]
  ACI3L5_21710 [XKK06938.1]
  ACI3L5_21495 [XKK06895.1]
GH18
  ACI3L5_19400 [XKK08259.1]
GH18+CBM5
  ACI3L5_22495 [XKK07090.1]
GH18+CBM73
  ACI3L5_18150 [XKK08019.1]
GH19+CBM5
  ACI3L5_03920 [XKK05888.1]
GH20
  ACI3L5_04645 [XKK06008.1]
  ACI3L5_14065 [XKK04818.1]
  ACI3L5_19715 [XKK08319.1]
GH23
  ACI3L5_23605 [XKK08543.1]
  ACI3L5_03540 [XKK05820.1]
  ACI3L5_14785 (MltC) [XKK04951.1]
  ACI3L5_06665 [XKK06387.1]
  ACI3L5_13530 (MltC) [XKK04715.1]
  ACI3L5_03565 [XKK05825.1]
  ACI3L5_04095 (MltF) [XKK05920.1]
GH23+CBM50+CBM50+CBM50
  ACI3L5_13025 [XKK04616.1]
GH36
  ACI3L5_07025 [XKK06457.1]
  ACI3L5_11580 [XKK04341.1]
GH38
  ACI3L5_21500 [XKK06896.1]
  ACI3L5_08400 [XKK03741.1]
GH63
  ACI3L5_13625 (YgjK) [XKK04733.1]
  ACI3L5_22810 (YgjK) [XKK07152.1]
GH73
  ACI3L5_04890 (FlgJ) [XKK06055.1]
GH77
  ACI3L5_21170 (MalQ) [XKK06838.1]
GH92
  ACI3L5_20700 [XKK08508.1]
  ACI3L5_20715 [XKK08511.1]
  ACI3L5_20705 [XKK08509.1]
  ACI3L5_20710 [XKK08510.1]
  ACI3L5_20695 [XKK08507.1]
GH94
  ACI3L5_14070 [XKK04819.1]
  ACI3L5_09940 [XKK04034.1]
GH102
  ACI3L5_13430 (MltA) [XKK04696.1]
GH103
  ACI3L5_05360 [XKK06145.1]
GH133
  ACI3L5_21725 [XKK06941.1]
GH149
  ACI3L5_22600 [XKK07111.1]
GHnc
  ACI3L5_14305 [XKK04866.1]
  ACI3L5_08865 [XKK03829.1]
  ACI3L5_05395 [XKK06151.1]
GT1
  ACI3L5_02710 [XKK05660.1]
GT2
  ACI3L5_21570 [XKK06910.1]
  ACI3L5_02095 [XKK05542.1]
  ACI3L5_11395 [XKK04307.1]
  ACI3L5_05000 (BcsA) [XKK06076.1]
  ACI3L5_01915 [XKK05508.1]
  ACI3L5_01920 [XKK05509.1]
  ACI3L5_08535 [XKK03765.1]
  ACI3L5_02155 [XKK05554.1]
  ACI3L5_07280 [XKK06507.1]
GT4
  ACI3L5_02120 [XKK05547.1]
  ACI3L5_02105 [XKK05544.1]
  ACI3L5_08575 [XKK03773.1]
  ACI3L5_08570 [XKK03772.1]
  ACI3L5_08540 [XKK03766.1]
  ACI3L5_24635 [XKK07497.1]
  ACI3L5_08565 [XKK03771.1]
  ACI3L5_24620 [XKK08551.1]
GT5
  ACI3L5_06045 (GlgA) [XKK06268.1]
GT9
  ACI3L5_02015 (WaaF) [XKK05527.1]
  ACI3L5_01925 [XKK05510.1]
GT11
  ACI3L5_02010 [XKK05526.1]
GT19
  ACI3L5_13070 (LpxB) [XKK04625.1]
GT25
  ACI3L5_02020 [XKK05528.1]
GT28
  ACI3L5_03100 (MurG) [XKK05735.1]
GT30
  ACI3L5_02005 (WaaA) [XKK05525.1]
GT35
  ACI3L5_21175 [XKK06839.1]
GT51
  ACI3L5_21160 (MtgA) [XKK06836.1]
  ACI3L5_14120 (MrcB) [XKK04829.1]
  ACI3L5_15520 [XKK05063.1]
GT119
  ACI3L5_03095 (FtsW) [XKK05734.1]
  ACI3L5_04375 (RodA) [XKK05976.1]
  ACI3L5_22145 (RodA) [XKK07022.1]
GT121
  ACI3L5_08555 [XKK03769.1]
GT124
  ACI3L5_02100 [XKK05543.1]
GTnc
  ACI3L5_01965 [XKK06676.1]
  ACI3L5_08550 [XKK03768.1]
CE4+CBM12+CBM12
  ACI3L5_14935 (CoD) [XKK04961.1]
CE9
  ACI3L5_05125 (NagA) [XKK06101.1]
CE11
  ACI3L5_03125 (LpxC) [XKK05740.1]
AA10+CBM5
  ACI3L5_08330 [XKK03728.1]
  ACI3L5_22735 [XKK07137.1]
CBM5
  ACI3L5_24485 [XKK07468.1]
  ACI3L5_21555 [XKK06907.1]
  ACI3L5_08350 [XKK03732.1]
CBM5+CBM5
  ACI3L5_08345 [XKK03731.1]
CBM5+CBM73
  ACI3L5_09315 [XKK03918.1]
CBM5+CBM73+GH18
  ACI3L5_13235 [XKK04657.1]
CBM5+GH18+CBM5
  ACI3L5_17350 [XKK07874.1]
CBM12
  ACI3L5_09965 [XKK04039.1]
CBM13
  ACI3L5_19175 [XKK08217.1]
CBM32
  ACI3L5_00635 [XKK05278.1]
CBM34+GH13
  ACI3L5_11930 (MalZ) [XKK04408.1]
CBM41+CBM48+GH13
  ACI3L5_21255 (PulA) [XKK06854.1]
CBM48+GH13
  ACI3L5_21165 (GlgB) [XKK06837.1]
  ACI3L5_21285 (GlgX) [XKK06860.1]
CBM50
  ACI3L5_01120 [XKK05365.1]
  ACI3L5_14435 [XKK04882.1]
CBM50+CBM50+CBM50
  ACI3L5_15830 [XKK05121.1]
CBM69
  ACI3L5_21270 [XKK06857.1]
CBM73+GH18
  ACI3L5_16940 [XKK07800.1]